Organism: Arabidopsis thaliana

Ligands in cell-cell communication lists:
- AT3G16370: listed by PlantPhoneDB; from STRING
- AT5G45950: listed by PlantPhoneDB; from STRING
- GH9B7: listed by PlantPhoneDB; from STRING

Receptor: AT1G55260